Actr1a
Organism: Mus musculus (translated from human by orthology)
Identifier: P61164
Protein name: Alpha-centractin

Regulation collected from pathway and interaction resources:
Binding partners, no direction known: Actr10 [BioGRID, HINT; PMID 12857853, 33961781]; Dctn1 [HPRD, Wang; PMID 7878030]; Dctn2 [HINT, Wang; PMID 33961781, 35271311]; Dctn4 [BioGRID, HINT, HPRD; PMID 10671518, 33961781, 10074429]; Dync1h1 [HINT, Wang; PMID 26496610, 35271311]; Mapre1 [HINT, Wang; PMID 26496610, 35271311]; Sptbn2 [HINT, HPRD, Lit-BM-17; PMID 11357136, 11461920]